KBase model GCF_000022885.2: Glutathione metabolism
Organism: Edwardsiella ictaluri 93-146
7 reactions and 11 genes.
The model file names no subsystems; reactions are grouped by the subsystem or pathway that their identifiers have in BiGG, VMH, KEGG or MetaCyc, so a group may be only a fragment of its pathway.

1. gamma-L-Glutamyl-L-cysteine:glycine ligase (ADP-forming), EC 6.3.2.3
   ATP + Glycine + gamma-Glutamylcysteine -> ADP + Phosphate + GSH + H+  (cytosol)
   Genes: NT01EI_RS01265

2. gamma-L-Glutamyl-L-cysteinyl-glycine:spermidine amidase, EC 3.5.1.-, 3.5.1.78
   H2O + Glutathionylspermidine <-> GSH + Spermidine  (cytosol)
   Genes: NT01EI_RS13090

3. glutathione gamma-glutamylaminopeptidase, EC 2.3.2.2, 3.4.19.13
   H2O + GSH <-> L-Glutamate + Cys-Gly  (cytosol)
   Genes: NT01EI_RS12325

4. L-Glutamate:L-cysteine gamma-ligase (ADP-forming), EC 6.3.2.2
   ATP + L-Glutamate + L-Cysteine -> ADP + Phosphate + H+ + gamma-Glutamylcysteine  (cytosol)
   Genes: NT01EI_RS14115

5. L-cysteinylglycine dipeptidase, EC 3.4.11.1, 3.4.11.2, 3.4.11.23
   H2O + Cys-Gly <-> Glycine + L-Cysteine  (cytosol)
   Genes: NT01EI_RS03735 or NT01EI_RS15120 or NT01EI_RS06075 or NT01EI_RS04065 or NT01EI_RS13880 or NT01EI_RS06535

6. glutathione:NADP+ oxidoreductase, EC 1.6.4.2, 1.8.1.7
   NADP + 2 GSH <-> NADPH + H+ + Oxidized glutathione  (cytosol)
   Genes: NT01EI_RS16430

7. gamma-L-Glutamyl-L-cysteinyl-glycine:spermidine ligase (ADP-forming), EC 6.3.1.8, 6.3.1.9
   ATP + GSH + Spermidine -> ADP + Phosphate + H+ + Glutathionylspermidine  (cytosol)
   Genes: NT01EI_RS13090